Molybdopterin biosynthesis in Leptospira saintgironsiae

Class: Cofactor biosynthesis. Proteins placed by automatic annotation (unreviewed entries).

Member: molybdopterin molybdotransferase (EC 2.10.1.1). Genes: CH362_02710 (A0A2M9YGN9)
  adenylyl-molybdopterin + molybdate = Mo-molybdopterin + AMP + H(+) [RHEA:35047]
Member: cyclic pyranopterin monophosphate synthase (EC 4.6.1.17); molybdopterin adenylyltransferase (EC 2.7.7.75). Genes: CH362_02715 (A0A2M9YGM3)
  (8S)-3',8-cyclo-7,8-dihydroguanosine 5'-triphosphate = cyclic pyranopterin phosphate + diphosphate [RHEA:49580]
  molybdopterin + ATP + H(+) = adenylyl-molybdopterin + diphosphate [RHEA:31331]
